Target: SMIM5
Organism: Homo sapiens
Evidence: text mining, prediction, high-throughput screens or automatic expansion of pathway diagrams; not curated as such by hand
Identifier: Q71RC9
Protein name: Small integral membrane protein 5

Text-mined or predicted regulation:
1. Transcription factors without a cited paper, each regulates transcription of SMIM5: CTCF [HOCOMOCO, JASPAR, PAZAR, DoRothEA confidence C]; FOXA1, TFAP2C [PAZAR, DoRothEA confidence D]